MapMan bin: Chromatin organisation > post-translational histone modification > histone acetylation > NuA4 histone acetyltransferase complex > assembly platform > assembly platform component TRA1
Species: Erigeron canadensis
Database: MapMan bin assignment (PLAZA 5.0)
Identifier: 12.3.1.1.2.2
Parent bin: Chromatin organisation > post-translational histone modification > histone acetylation > NuA4 histone acetyltransferase complex > assembly platform

Genes assigned to this bin (1):
- ECA238G3174
